Pathway: Flavone and flavonol biosynthesis - Solanum lycopersicum (tomato)
KEGG pathway sly00944
Organism: Solanum lycopersicum (tomato) (Eukaryotes > Plants > Eudicots > Nightshade family)
The steps and any description are KEGG's general ones. This genome's genes are matched to them by orthology.
Class: Metabolism > Biosynthesis of other secondary metabolites

Flavones and flavonols (3-hydroxyflavones) are common flavonoids in the plant kingdom. They are synthesized as part of the flavonoid modification pathways in aglycone and glucoside forms.

Reactions:
Apigenin => Luteolin. Apigenin + [Reduced NADPH---hemoprotein reductase] + Oxygen <=> Luteolin + [Oxidized NADPH---hemoprotein reductase] + H2O (R06537, EC 1.14.14.81, 1.14.14.82). Catalysed by flavonoid 3'-monooxygenase: F3'H (101266618); flavonoid 3',5'-hydroxylase: F3'5'H (100736504).
Kaempferol => Quercetin. Kaempferol + [Reduced NADPH---hemoprotein reductase] + Oxygen <=> Quercetin + [Oxidized NADPH---hemoprotein reductase] + H2O (R06538, EC 1.14.14.81, 1.14.14.82). Catalysed by flavonoid 3'-monooxygenase: F3'H; flavonoid 3',5'-hydroxylase: F3'5'H.
Isoquercitrin => Rutin. Isoquercitrin + UDP-L-rhamnose <=> Rutin + UDP (R04900, EC 2.4.1.159). Catalysed by flavonol-3-O-glucoside L-rhamnosyltransferase: 101244316.
Quercetin => Myricetin. Quercetin + [Reduced NADPH---hemoprotein reductase] + Oxygen <=> Myricetin + [Oxidized NADPH---hemoprotein reductase] + H2O (R10258, EC 1.14.14.81). Catalysed by flavonoid 3',5'-hydroxylase: F3'5'H.
Kaempferol 3-O-glucoside => Kaempferol-3-O-rutinoside. Kaempferol 3-O-glucoside + UDP-L-rhamnose <=> Kaempferol-3-O-rutinoside + UDP (R12046, EC 2.4.1.159). Catalysed by flavonol-3-O-glucoside L-rhamnosyltransferase: 101244316.
Kaempferol => Kaempferol-3-O-galactoside. Kaempferol + UDP-alpha-D-galactose <=> Kaempferol-3-O-galactoside + UDP (R06808, EC 2.4.1.234). Catalysed by kaempferol 3-O-beta-D-galactosyltransferase: 101268117.
